# Fatty acid biosynthesis - Actinobacillus porcitonsillarum
KEGG pathway apor00061
Organism: Actinobacillus porcitonsillarum (Prokaryotes > Bacteria > other Gammaproteobacteria > Actinobacillus)
The steps and any description are KEGG's general ones. This genome's genes are matched to them by orthology.
Class: Metabolism > Lipid metabolism

[Fatty acid biosynthesis, elongation (module M00083, complete in this genome)]
1. Acetyl-[acyl-carrier protein] + Malonyl-[acyl-carrier protein] => Acetoacetyl-[acp]. Acetyl-[acyl-carrier protein] + Malonyl-[acyl-carrier protein] <=> Acetoacetyl-[acp] + CO2 + Acyl-carrier protein (R04355, EC 2.3.1.41). Catalysed by 3-oxoacyl-[acyl-carrier-protein] synthase I: DDU33_10700.
2. Acetoacetyl-[acp] <=> (3R)-3-Hydroxybutanoyl-[acyl-carrier protein]. (3R)-3-Hydroxybutanoyl-[acyl-carrier protein] + NADP+ <=> Acetoacetyl-[acp] + NADPH + H+ (R04533, EC 1.1.1.100). Catalysed by 3-oxoacyl-[acyl-carrier protein] reductase: fabG (DDU33_04295).
3. (3R)-3-Hydroxybutanoyl-[acyl-carrier protein] <=> But-2-enoyl-[acyl-carrier protein]. (3R)-3-Hydroxybutanoyl-[acyl-carrier protein] <=> But-2-enoyl-[acyl-carrier protein] + H2O (R04428, EC 4.2.1.59). Catalysed by 3-hydroxyacyl-[acyl-carrier protein] dehydratase / trans-2-decenoyl-[acyl-carrier protein] isomerase: DDU33_04095; 3-hydroxyacyl-[acyl-carrier-protein] dehydratase: fabZ (DDU33_06290).
4. But-2-enoyl-[acyl-carrier protein] <=> Butyryl-[acp]. Butyryl-[acp] + NAD+ <=> But-2-enoyl-[acyl-carrier protein] + NADH + H+ (R04429, EC 1.3.1.9). Catalysed by enoyl-[acyl-carrier protein] reductase I: DDU33_07560. Alternatively: Butyryl-[acp] + NADP+ <=> But-2-enoyl-[acyl-carrier protein] + NADPH + H+ (R04430, EC 1.3.1.10). Catalysed by enoyl-[acyl-carrier protein] reductase I: DDU33_07560.
5. Butyryl-[acp] + Malonyl-[acyl-carrier protein] => 3-Oxohexanoyl-[acp]. Butyryl-[acp] + Malonyl-[acyl-carrier protein] <=> 3-Oxohexanoyl-[acp] + CO2 + Acyl-carrier protein (R04952, EC 2.3.1.41). Catalysed by 3-oxoacyl-[acyl-carrier-protein] synthase I: DDU33_10700.
6. 3-Oxohexanoyl-[acp] <=> (3R)-3-Hydroxyhexanoyl-[acyl-carrier protein]. (3R)-3-Hydroxyhexanoyl-[acyl-carrier protein] + NADP+ <=> 3-Oxohexanoyl-[acp] + NADPH + H+ (R04953, EC 1.1.1.100). Catalysed by 3-oxoacyl-[acyl-carrier protein] reductase: fabG.
7. (3R)-3-Hydroxyhexanoyl-[acyl-carrier protein] <=> trans-Hex-2-enoyl-[acp]. (3R)-3-Hydroxyhexanoyl-[acyl-carrier protein] <=> trans-Hex-2-enoyl-[acp] + H2O (R04954, EC 4.2.1.59). Catalysed by 3-hydroxyacyl-[acyl-carrier protein] dehydratase / trans-2-decenoyl-[acyl-carrier protein] isomerase: DDU33_04095; 3-hydroxyacyl-[acyl-carrier-protein] dehydratase: fabZ.
8. trans-Hex-2-enoyl-[acp] <=> Hexanoyl-[acp]. Hexanoyl-[acp] + NAD+ <=> trans-Hex-2-enoyl-[acp] + NADH + H+ (R04955, EC 1.3.1.9). Catalysed by enoyl-[acyl-carrier protein] reductase I: DDU33_07560. Alternatively: Hexanoyl-[acp] + NADP+ <=> trans-Hex-2-enoyl-[acp] + NADPH + H+ (R04956, EC 1.3.1.10). Catalysed by enoyl-[acyl-carrier protein] reductase I: DDU33_07560.
9. Hexanoyl-[acp] + Malonyl-[acyl-carrier protein] => 3-Oxooctanoyl-[acp]. Hexanoyl-[acp] + Malonyl-[acyl-carrier protein] <=> 3-Oxooctanoyl-[acp] + CO2 + Acyl-carrier protein (R04957, EC 2.3.1.41). Catalysed by 3-oxoacyl-[acyl-carrier-protein] synthase I: DDU33_10700.
10. 3-Oxooctanoyl-[acp] <=> (3R)-3-Hydroxyoctanoyl-[acyl-carrier protein]. (3R)-3-Hydroxyoctanoyl-[acyl-carrier protein] + NADP+ <=> 3-Oxooctanoyl-[acp] + NADPH + H+ (R04536, EC 1.1.1.100). Catalysed by 3-oxoacyl-[acyl-carrier protein] reductase: fabG.
11. (3R)-3-Hydroxyoctanoyl-[acyl-carrier protein] <=> trans-Oct-2-enoyl-[acp]. (3R)-3-Hydroxyoctanoyl-[acyl-carrier protein] <=> trans-Oct-2-enoyl-[acp] + H2O (R04537, EC 4.2.1.59). Catalysed by 3-hydroxyacyl-[acyl-carrier protein] dehydratase / trans-2-decenoyl-[acyl-carrier protein] isomerase: DDU33_04095; 3-hydroxyacyl-[acyl-carrier-protein] dehydratase: fabZ.
12. trans-Oct-2-enoyl-[acp] <=> Octanoyl-[acp]. Octanoyl-[acp] + NAD+ <=> trans-Oct-2-enoyl-[acp] + NADH + H+ (R04958, EC 1.3.1.9). Catalysed by enoyl-[acyl-carrier protein] reductase I: DDU33_07560. Alternatively: Octanoyl-[acp] + NADP+ <=> trans-Oct-2-enoyl-[acp] + NADPH + H+ (R04959, EC 1.3.1.10). Catalysed by enoyl-[acyl-carrier protein] reductase I: DDU33_07560.
13. Octanoyl-[acp] + Malonyl-[acyl-carrier protein] => 3-Oxodecanoyl-[acp]. Octanoyl-[acp] + Malonyl-[acyl-carrier protein] <=> 3-Oxodecanoyl-[acp] + CO2 + Acyl-carrier protein (R04960, EC 2.3.1.41). Catalysed by 3-oxoacyl-[acyl-carrier-protein] synthase I: DDU33_10700.
14. 3-Oxodecanoyl-[acp] <=> (3R)-3-Hydroxydecanoyl-[acyl-carrier protein]. (3R)-3-Hydroxydecanoyl-[acyl-carrier protein] + NADP+ <=> 3-Oxodecanoyl-[acp] + NADPH (R04534, EC 1.1.1.100). Catalysed by 3-oxoacyl-[acyl-carrier protein] reductase: fabG.
15. (3R)-3-Hydroxydecanoyl-[acyl-carrier protein] <=> trans-Dec-2-enoyl-[acp]. (3R)-3-Hydroxydecanoyl-[acyl-carrier protein] <=> trans-Dec-2-enoyl-[acp] + H2O (R04535, EC 4.2.1.59). Catalysed by 3-hydroxyacyl-[acyl-carrier protein] dehydratase / trans-2-decenoyl-[acyl-carrier protein] isomerase: DDU33_04095; 3-hydroxyacyl-[acyl-carrier-protein] dehydratase: fabZ.
16. trans-Dec-2-enoyl-[acp] <=> Decanoyl-[acp]. Decanoyl-[acp] + NAD+ <=> trans-Dec-2-enoyl-[acp] + NADH + H+ (R04961, EC 1.3.1.9). Catalysed by enoyl-[acyl-carrier protein] reductase I: DDU33_07560. Alternatively: Decanoyl-[acp] + NADP+ <=> trans-Dec-2-enoyl-[acp] + NADPH + H+ (R04962, EC 1.3.1.10). Catalysed by enoyl-[acyl-carrier protein] reductase I: DDU33_07560.
17. Decanoyl-[acp] + Malonyl-[acyl-carrier protein] => 3-Oxododecanoyl-[acp]. Decanoyl-[acp] + Malonyl-[acyl-carrier protein] <=> 3-Oxododecanoyl-[acp] + CO2 + Acyl-carrier protein (R04963, EC 2.3.1.41). Catalysed by 3-oxoacyl-[acyl-carrier-protein] synthase I: DDU33_10700.
18. 3-Oxododecanoyl-[acp] <=> (3R)-3-Hydroxydodecanoyl-[acyl-carrier protein]. (3R)-3-Hydroxydodecanoyl-[acyl-carrier protein] + NADP+ <=> 3-Oxododecanoyl-[acp] + NADPH + H+ (R04964, EC 1.1.1.100). Catalysed by 3-oxoacyl-[acyl-carrier protein] reductase: fabG.
19. (3R)-3-Hydroxydodecanoyl-[acyl-carrier protein] <=> trans-Dodec-2-enoyl-[acp]. (3R)-3-Hydroxydodecanoyl-[acyl-carrier protein] <=> trans-Dodec-2-enoyl-[acp] + H2O (R04965, EC 4.2.1.59). Catalysed by 3-hydroxyacyl-[acyl-carrier protein] dehydratase / trans-2-decenoyl-[acyl-carrier protein] isomerase: DDU33_04095; 3-hydroxyacyl-[acyl-carrier-protein] dehydratase: fabZ.
20. trans-Dodec-2-enoyl-[acp] <=> Dodecanoyl-[acyl-carrier protein]. Dodecanoyl-[acyl-carrier protein] + NAD+ <=> trans-Dodec-2-enoyl-[acp] + NADH + H+ (R04724, EC 1.3.1.9). Catalysed by enoyl-[acyl-carrier protein] reductase I: DDU33_07560. Alternatively: Dodecanoyl-[acyl-carrier protein] + NADP+ <=> trans-Dodec-2-enoyl-[acp] + NADPH + H+ (R04725, EC 1.3.1.10). Catalysed by enoyl-[acyl-carrier protein] reductase I: DDU33_07560.
21. Dodecanoyl-[acyl-carrier protein] + Malonyl-[acyl-carrier protein] => 3-Oxotetradecanoyl-[acp]. Dodecanoyl-[acyl-carrier protein] + Malonyl-[acyl-carrier protein] <=> 3-Oxotetradecanoyl-[acp] + CO2 + Acyl-carrier protein (R04726, EC 2.3.1.41). Catalysed by 3-oxoacyl-[acyl-carrier-protein] synthase I: DDU33_10700.
22. 3-Oxotetradecanoyl-[acp] <=> (3R)-3-Hydroxytetradecanoyl-[acyl-carrier protein]. (3R)-3-Hydroxytetradecanoyl-[acyl-carrier protein] + NADP+ <=> 3-Oxotetradecanoyl-[acp] + NADPH + H+ (R04566, EC 1.1.1.100). Catalysed by 3-oxoacyl-[acyl-carrier protein] reductase: fabG.
23. (3R)-3-Hydroxytetradecanoyl-[acyl-carrier protein] <=> trans-Tetradec-2-enoyl-[acp]. (3R)-3-Hydroxytetradecanoyl-[acyl-carrier protein] <=> trans-Tetradec-2-enoyl-[acp] + H2O (R04568, EC 4.2.1.59). Catalysed by 3-hydroxyacyl-[acyl-carrier protein] dehydratase / trans-2-decenoyl-[acyl-carrier protein] isomerase: DDU33_04095; 3-hydroxyacyl-[acyl-carrier-protein] dehydratase: fabZ.
24. trans-Tetradec-2-enoyl-[acp] <=> Tetradecanoyl-[acp]. Tetradecanoyl-[acp] + NAD+ <=> trans-Tetradec-2-enoyl-[acp] + NADH + H+ (R04966, EC 1.3.1.9). Catalysed by enoyl-[acyl-carrier protein] reductase I: DDU33_07560. Alternatively: Tetradecanoyl-[acp] + NADP+ <=> trans-Tetradec-2-enoyl-[acp] + NADPH + H+ (R04967, EC 1.3.1.10). Catalysed by enoyl-[acyl-carrier protein] reductase I: DDU33_07560.
25. Tetradecanoyl-[acp] + Malonyl-[acyl-carrier protein] => 3-Oxohexadecanoyl-[acp]. Tetradecanoyl-[acp] + Malonyl-[acyl-carrier protein] <=> 3-Oxohexadecanoyl-[acp] + CO2 + Acyl-carrier protein (R04968, EC 2.3.1.41). Catalysed by 3-oxoacyl-[acyl-carrier-protein] synthase I: DDU33_10700.
26. 3-Oxohexadecanoyl-[acp] <=> (3R)-3-Hydroxypalmitoyl-[acyl-carrier protein]. (3R)-3-Hydroxypalmitoyl-[acyl-carrier protein] + NADP+ <=> 3-Oxohexadecanoyl-[acp] + NADPH + H+ (R04543, EC 1.1.1.100). Catalysed by 3-oxoacyl-[acyl-carrier protein] reductase: fabG.
27. (3R)-3-Hydroxypalmitoyl-[acyl-carrier protein] <=> trans-Hexadec-2-enoyl-[acp]. (3R)-3-Hydroxypalmitoyl-[acyl-carrier protein] <=> trans-Hexadec-2-enoyl-[acp] + H2O (R04544, EC 4.2.1.59). Catalysed by 3-hydroxyacyl-[acyl-carrier protein] dehydratase / trans-2-decenoyl-[acyl-carrier protein] isomerase: DDU33_04095; 3-hydroxyacyl-[acyl-carrier-protein] dehydratase: fabZ.
28. trans-Hexadec-2-enoyl-[acp] <=> Hexadecanoyl-[acp]. Hexadecanoyl-[acp] + NAD+ <=> trans-Hexadec-2-enoyl-[acp] + NADH + H+ (R04969, EC 1.3.1.9). Catalysed by enoyl-[acyl-carrier protein] reductase I: DDU33_07560. Alternatively: Hexadecanoyl-[acp] + NADP+ <=> trans-Hexadec-2-enoyl-[acp] + NADPH + H+ (R04970, EC 1.3.1.10). Catalysed by enoyl-[acyl-carrier protein] reductase I: DDU33_07560.

[Fatty acid biosynthesis, initiation (module M00082, complete in this genome)]
1. Acetyl-CoA <=> Malonyl-CoA. ATP + Acetyl-CoA + HCO3- <=> ADP + Orthophosphate + Malonyl-CoA (R00742, EC 6.4.1.2). Catalysed by acetyl-CoA carboxylase, biotin carboxylase subunit: accC (DDU33_01850); acetyl-CoA carboxylase carboxyl transferase subunit alpha: DDU33_03635; acetyl-CoA carboxylase carboxyl transferase subunit beta: DDU33_08415; acetyl-CoA carboxylase biotin carboxyl carrier protein: DDU33_01855.
2. Malonyl-CoA => Malonyl-[acyl-carrier protein]. Malonyl-CoA + Acyl-carrier protein <=> CoA + Malonyl-[acyl-carrier protein] (R01626, EC 2.3.1.39). Catalysed by [acyl-carrier-protein] S-malonyltransferase: fabD (DDU33_04290).
3. From the substrate of step 1: Acetyl-CoA => Acetyl-[acyl-carrier protein]. Reaction R01624. No gene is listed for this step.
4. Acetyl-[acyl-carrier protein] + Malonyl-[acyl-carrier protein] => Acetoacetyl-[acp]. Reaction R04355 (DDU33_10700), as in step 1 of module M00083.
  Alternative to steps 3-4: Acetyl-CoA + Malonyl-[acyl-carrier protein] => Acetoacetyl-[acp]. Acetyl-CoA + Malonyl-[acyl-carrier protein] <=> Acetoacetyl-[acp] + CoA + CO2 (R10707, EC 2.3.1.180). Catalysed by 3-oxoacyl-[acyl-carrier-protein] synthase III: DDU33_04420.

[Further reactions]
  Hexadecanoic acid => Palmitoyl-CoA. ATP + Hexadecanoic acid + CoA <=> AMP + Palmitoyl-CoA + Diphosphate (R01280, EC 6.2.1.3). Catalysed by long-chain-fatty-acid---CoA ligase: DDU33_02290, DDU33_07115.
  Acyl-[acyl-carrier protein] + Malonyl-[acyl-carrier protein] => 3-Oxoacyl-[acyl-carrier protein]. Acyl-[acyl-carrier protein] + Malonyl-[acyl-carrier protein] <=> 3-Oxoacyl-[acyl-carrier protein] + CO2 + Acyl-carrier protein (R02768, EC 2.3.1.41). Catalysed by 3-oxoacyl-[acyl-carrier-protein] synthase I: DDU33_10700.
  3-Oxoacyl-[acyl-carrier protein] <=> (3R)-3-Hydroxyacyl-[acyl-carrier protein]. (3R)-3-Hydroxyacyl-[acyl-carrier protein] + NADP+ <=> 3-Oxoacyl-[acyl-carrier protein] + NADPH + H+ (R02767, EC 1.1.1.100). Catalysed by 3-oxoacyl-[acyl-carrier protein] reductase: fabG.
  (3R)-3-Hydroxyacyl-[acyl-carrier protein] <=> trans-2,3-Dehydroacyl-[acyl-carrier protein]. (3R)-3-Hydroxyacyl-[acyl-carrier protein] <=> trans-2,3-Dehydroacyl-[acyl-carrier protein] + H2O (R10208, EC 4.2.1.59). Catalysed by 3-hydroxyacyl-[acyl-carrier protein] dehydratase / trans-2-decenoyl-[acyl-carrier protein] isomerase: DDU33_04095; 3-hydroxyacyl-[acyl-carrier-protein] dehydratase: fabZ.
  trans-2,3-Dehydroacyl-[acyl-carrier protein] <=> Acyl-[acyl-carrier protein]. Acyl-[acyl-carrier protein] + NAD+ <=> trans-2,3-Dehydroacyl-[acyl-carrier protein] + NADH + H+ (R01403, EC 1.3.1.9). Catalysed by enoyl-[acyl-carrier protein] reductase I: DDU33_07560.
  trans-2,3-Dehydroacyl-[acyl-carrier protein] <=> Acyl-[acyl-carrier protein]. Acyl-[acyl-carrier protein] + NADP+ <=> trans-2,3-Dehydroacyl-[acyl-carrier protein] + NADPH + H+ (R01404, EC 1.3.1.10). Catalysed by enoyl-[acyl-carrier protein] reductase I: DDU33_07560.
  Hexadecanoyl-[acp] + Malonyl-[acyl-carrier protein] => 3-Oxostearoyl-[acp]. Hexadecanoyl-[acp] + Malonyl-[acyl-carrier protein] <=> 3-Oxostearoyl-[acp] + Acyl-carrier protein + CO2 (R07762, EC 2.3.1.41). Catalysed by 3-oxoacyl-[acyl-carrier-protein] synthase I: DDU33_10700.
  3-Oxostearoyl-[acp] <=> (3R)-3-Hydroxyoctadecanoyl-[acyl-carrier protein]. 3-Oxostearoyl-[acp] + NADPH + H+ <=> (3R)-3-Hydroxyoctadecanoyl-[acyl-carrier protein] + NADP+ (R07763, EC 1.1.1.100). Catalysed by 3-oxoacyl-[acyl-carrier protein] reductase: fabG.
  (3R)-3-Hydroxyoctadecanoyl-[acyl-carrier protein] <=> (2E)-Octadecenoyl-[acp]. (3R)-3-Hydroxyoctadecanoyl-[acyl-carrier protein] <=> (2E)-Octadecenoyl-[acp] + H2O (R07764, EC 2.3.1.-, 4.2.1.-). Catalysed by 3-hydroxyacyl-[acyl-carrier-protein] dehydratase: fabZ.
  (2E)-Octadecenoyl-[acp] <=> Octadecanoyl-[acyl-carrier protein]. (2E)-Octadecenoyl-[acp] + NADH + H+ <=> Octadecanoyl-[acyl-carrier protein] + NAD+ (R07765, EC 1.3.1.9). Catalysed by enoyl-[acyl-carrier protein] reductase I: DDU33_07560.
  trans-Dec-2-enoyl-[acp] <=> cis-Dec-3-enoyl-[acp] (R07639, EC 5.3.3.14). Catalysed by 3-hydroxyacyl-[acyl-carrier protein] dehydratase / trans-2-decenoyl-[acyl-carrier protein] isomerase: DDU33_04095.
  Long-chain fatty acid => Long-chain acyl-CoA. ATP + Long-chain fatty acid + CoA <=> AMP + Diphosphate + Long-chain acyl-CoA (R00390, EC 6.2.1.3). Catalysed by long-chain-fatty-acid---CoA ligase: DDU33_02290, DDU33_07115.

[Other genes on the map]
  DDU33_01845: acyl carrier protein [K02078]

[Modules complete in this genome]
  beta-Oxidation, acyl-CoA synthesis (M00086)
  Fatty acid biosynthesis, initiation (M00082)
  Fatty acid biosynthesis, elongation (M00083)
